superpathway of choline biosynthesis

Organism: Cajanus Cajan
Source: PigeonpeaCyc enzyme list, placed on PMN pathways by enzyme name (computationally predicted pathway/genome database)

Identifier: PWY-4762
Pathway class: Fatty Acid and Lipid Biosynthesis
Sub-pathways: choline biosynthesis III; choline biosynthesis I
Evidence in the reference record: curator inference

Summary (from the reference record of this pathway):
Summary from MetaCyc: Choline is a fundamental metabolite in plants because of its contribution to the synthesis of the membrane phospholipid phosphatidylcholine, which accounts for 40 to 60% of lipids in non-plastid plant membranes [PMID 12215503]. Choline is also a precursor for the formation of glycine betaine (glycine betaine biosynthesis III (plants)) in certain plants such as spinach, where this osmoprotectant is accumulated and confers also tolerance to salinity, drought, and other environmental stresses. In addition choline has been recognized as an essential nutrient for humans [PMID 11481443]. The choline biosynthetic pathway enables plants to decouple choline synthesis from lipid metabolism (Kennedy pathway - triacylglycerol biosynthesis) and provides them with the metabolic flexibility to adapt to environmental conditions where large and variable amounts of choline are beneficial for survival [PMID 11461929]. The first step in choline biosynthesis is the direct decarboxylation of serine to ethanolamine [PMID 11461929], which is catalyzed by a serine decarboxylase unique to plants [PMID 14634155]. Ethanolamine is widely recognized as the entrance compound to choline biosynthesis. The synthesis of choline from ethanolamine may take place at three parallel pathways, where three consecutive N-methylation steps are carried out either on free-bases, phospho-bases [PMID 10799484], phosphatidyl-bases [PMID 11481443] or a mixture of the latter. The biosynthesis of choline appears to be regulated by a feedback response of phosphocholine inhibiting its own synthesis by decreasing N-methyltransferase (PEAMT) activities involved in the pathway [PMID 10799484]. The activity of PEAMT was considerably increased when plants were exposed to salt stress [PMID 10799484] [PMID 12232019], which is consistent with the high demand for choline as osmoprotectant precursor in such plants. The release of choline from the different pathway levels is species-specific. Phosphocholine can either be directly dephosphorylated to release choline as observed in spinach [PMID 12232019] or incorporated into phosphatidylcholine with the subsequent release of choline, as in tobacco [PMID 10806254].

Reactions in order:
[choline biosynthesis I]
1. H+ + L-serine => ethanolamine + CO2 (EC 4.1.1; RXN-5641)
   no enzyme is linked to this step in the database
2. ethanolamine + ATP => H+ + O-phosphoethanolamine + ADP (EC 2.7.1.82; ETHANOLAMINE-KINASE-RXN)
   enzyme: ethanolamine kinase, encoded by CAJAN_44252.1, CAJAN_38550.1, CAJAN_14067.1, CAJAN_14943.1, CAJAN_16076.1
3. S-adenosyl-L-methionine + O-phosphoethanolamine => H+ + S-adenosyl-L-homocysteine + N-methylethanolamine phosphate (EC 2.1.1.103; 2.1.1.103-RXN)
   enzyme: phosphoethanolamine N-methyltransferase, encoded by CAJAN_40593.1, CAJAN_38764.1, CAJAN_11404.1, CAJAN_05105.1, CAJAN_38161.1, CAJAN_14873.1, CAJAN_23106.1, CAJAN_22743.1
4. S-adenosyl-L-methionine + N-methylethanolamine phosphate => H+ + N-dimethylethanolamine phosphate + S-adenosyl-L-homocysteine (EC 2.1.1.103; RXN-5642)
   no enzyme is linked to this step in the database
5. S-adenosyl-L-methionine + N-dimethylethanolamine phosphate => H+ + phosphocholine + S-adenosyl-L-homocysteine (EC 2.1.1.103; RXN-5643)
   no enzyme is linked to this step in the database
6. phosphocholine + H2O => choline + phosphate (EC 3.1.3.75; RXN-5647; location: periplasm (sensu Gram-negative Bacteria))
   enzyme: phosphocholine phosphatase, encoded by CAJAN_00457.1, CAJAN_00458.1, CAJAN_00459.1
[choline biosynthesis III]
7. H+ + phosphocholine + CTP => CDP-choline + diphosphate (EC 2.7.7.15; 2.7.7.15-RXN)
   enzyme: CTP:phosphocholine cytidylyltransferase, encoded by CAJAN_27142.1, CAJAN_16378.1
8. a 1,2-diacyl-sn-glycerol + CDP-choline => a phosphatidylcholine + CMP + H+ (EC 2.7.8.2; RXN-5781)
   enzyme: diacylglycerol cholinephosphotransferase, encoded by CAJAN_15289.1, CAJAN_00228.1
9. a phosphatidylcholine + H2O => a phosphatidate + choline + H+ (EC 3.1.4.4; PHOSCHOL-RXN)
   enzyme: phosphatidylcholine cholineesterase, encoded by CAJAN_20462.1, CAJAN_20571.1, CAJAN_18850.1, CAJAN_12556.1, CAJAN_13159.1, CAJAN_13360.1, CAJAN_06864.1, CAJAN_25868.1, CAJAN_33992.1, CAJAN_33993.1, CAJAN_32187.1, CAJAN_31781.1, CAJAN_00206.1, CAJAN_00516.1, CAJAN_02984.1, CAJAN_02985.1
[choline biosynthesis II]
10. S-adenosyl-L-methionine + ethanolamine => H+ + N-monomethylethanolamine + S-adenosyl-L-homocysteine (EC 2.1.1; RXN-5761)
11. S-adenosyl-L-methionine + N-monomethylethanolamine => H+ + N-dimethylethanolamine + S-adenosyl-L-homocysteine (EC 2.1.1; RXN-5762)
12. S-adenosyl-L-methionine + N-dimethylethanolamine => H+ + choline + S-adenosyl-L-homocysteine (EC 2.1.1; RXN-5763)

Genes (36): CAJAN_44252.1, CAJAN_38550.1, CAJAN_14067.1, CAJAN_14943.1, CAJAN_16076.1, CAJAN_40593.1, CAJAN_38764.1, CAJAN_11404.1, CAJAN_05105.1, CAJAN_38161.1, CAJAN_14873.1, CAJAN_23106.1, CAJAN_22743.1, CAJAN_00457.1, CAJAN_00458.1, CAJAN_00459.1, CAJAN_27142.1, CAJAN_16378.1, CAJAN_15289.1, CAJAN_00228.1, CAJAN_20462.1, CAJAN_20571.1, CAJAN_18850.1, CAJAN_12556.1, CAJAN_13159.1, CAJAN_13360.1, CAJAN_06864.1, CAJAN_25868.1, CAJAN_33992.1, CAJAN_33993.1, CAJAN_32187.1, CAJAN_31781.1, CAJAN_00206.1, CAJAN_00516.1, CAJAN_02984.1, CAJAN_02985.1
